Acetyl-CoA biosynthesis in Intrasporangium oryzae NRRL B-24470

Class: Metabolic intermediate biosynthesis. Proteins placed by automatic annotation (unreviewed entries).

Sub-pathway: acetyl-CoA from acetate
Step 1 of 2: acetate kinase (EC 2.7.2.1). Genes: ackA (N865_09645, W9G6C4)
  acetate + ATP = acetyl phosphate + ADP [RHEA:11352]
Step 2 of 2: phosphate acetyltransferase (EC 2.3.1.8). Genes: N865_09650 (W9G5Y1)
  acetyl-CoA + phosphate = acetyl phosphate + CoA [RHEA:19521]
